Carbon fixation pathways in prokaryotes - Methanocaldococcus fervens
KEGG pathway mfe00720
Organism: Methanocaldococcus fervens (Prokaryotes > Archaea > Methanobacteriota > Methanocaldococcus)
Genes are placed on KEGG's reference pathway by orthology. The organism may not use every step.
Class: Metabolism > Energy metabolism

Carbon fixation is an important pathway for autotrophs living in various environments. Plants and cyanobacteria fix CO2 as organic compounds using solar energy mainly by the reductive pentose phosphate cycle (also called Calvin cycle, Calvin-Benson cycle, or Calvin-Benson-Bassham cycle). There are, at least, five additional carbon fixation pathways known to exist in autotrophic bacteria and archaea, which differ in reducing compounds, energy source, and oxygen sensitivity of enzymes. (i) The reductive citric acid cycle (Arnon-Buchanan cycle) is found in microaerophiles and anaerobes, such as green sulfur bacteria. In one complete turn of this cycle, four molecules of CO2 are fixed by the enzymes that are sensitive to oxygen, resulting in the production of one molecule of oxaloacetate, which is itself an intermediate of the cycle. (ii) The reductive acetyl-CoA pathway (Wood-Ljungdahl pathway) is found in strictly anaerobic bacteria and archaea (Proteobacteria, Planctomycetes, Spirochaetes, and Euryarchaeota), some of which are methane-forming. A bifunctional enzyme, carbon monoxide dehydrogenase/acetyl-CoA synthase, catalyzes the reactions from CO2 to CO and from CO2 to a methyl group, and then to generate acetyl-CoA. (iii) The 3-hydroxypropionate bicycle is found in some green non-sulphur bacteria of the family Chloroflexaceae. In one complete turn of this bicycle, three molecules of bicarbonate are converted into one molecule of pyruvate. In addition, this bicycle provides the secondary benefit of useful intermediates for biosynthesis: acetyl-CoA, glyoxylate, and succinyl-CoA. (iv) The hydroxypropionate-hydroxybutyrate cycle is found in aerobic Crenarchaeota, Acidianus, Metallosphaera, and Sulfolobales. Some of the intermediates and the carboxylation reactions are the same as in the 3-hydroxypropionate bicycle. One complete turn of this cycle generates two molecules of acetyl-CoA, one of which is reutilized in the the cycle and the other is removed for cell material biosynthesis. (v) The dicarboxylate-hydroxybutyrate cycle was named after its intermediates: succinate (a kind of dicarboxylate) and hydroxybutyrate. This cycle has been found only in Ignicoccus hospitals, a strictly anaerobic hyperthermophilic archaea. Recent genome study suggests that this cycle may exist in Desulfurococcales (to which Ignicoccus belongs) and Thermoproteales (a taxon close to the origin of archaea). The first half of the cycle, from acetyl-CoA to succinate-CoA, corresponds to the reductive citric acid cycle and the latter half of the cycle, from succinate-CoA to two molecules of acetyl-CoA, corresponds to the hydroxypropionate-hydroxybutyrate cycle.

Incomplete reductive citrate cycle, acetyl-CoA => oxoglutarate (module M00620, complete in this genome):
1) Acetyl-CoA => Pyruvate. 2 Reduced ferredoxin + Acetyl-CoA + CO2 + 2 H+ <=> 2 Oxidized ferredoxin + Pyruvate + CoA (R01196, EC 1.2.7.1, 1.2.7.11). Catalysed by pyruvate ferredoxin oxidoreductase alpha subunit: Mefer_0884; pyruvate ferredoxin oxidoreductase beta subunit: Mefer_0883; pyruvate ferredoxin oxidoreductase delta subunit: Mefer_0885; pyruvate ferredoxin oxidoreductase gamma subunit: Mefer_0886; 2-oxoglutarate/2-oxoacid ferredoxin oxidoreductase subunit alpha: Mefer_0139; 2-oxoglutarate/2-oxoacid ferredoxin oxidoreductase subunit beta: Mefer_0783.
2) Pyruvate => Oxaloacetate. ATP + Pyruvate + HCO3- <=> ADP + Orthophosphate + Oxaloacetate (R00344, EC 6.4.1.1). Catalysed by pyruvate carboxylase subunit A: Mefer_0577; pyruvate carboxylase subunit B: Mefer_0576.
3) Oxaloacetate => (S)-Malate. (S)-Malate + NAD+ <=> Oxaloacetate + NADH + H+ (R00342, EC 1.1.1.37). Catalysed by malate dehydrogenase: Mefer_0722.
4) (S)-Malate <=> Fumarate. (S)-Malate <=> Fumarate + H2O (R01082, EC 4.2.1.2). Catalysed by fumarate hydratase subunit alpha: Mefer_0096; fumarate hydratase subunit beta: Mefer_0211.
5) Fumarate <=> Succinate. Fumarate + Coenzyme M + Coenzyme B <=> Succinate + Coenzyme M 7-mercaptoheptanoylthreonine-phosphate heterodisulfide (R10660, EC 1.3.4.1). Catalysed by fumarate reductase (CoM/CoB) subunit A: Mefer_1238; fumarate reductase (CoM/CoB) subunit B: Mefer_0390.
6) Succinate => Succinyl-CoA. ATP + Succinate + CoA <=> ADP + Orthophosphate + Succinyl-CoA (R00405, EC 6.2.1.5). Catalysed by succinyl-CoA synthetase alpha subunit: Mefer_0375; succinyl-CoA synthetase beta subunit: Mefer_0470.
7) Succinyl-CoA => 2-Oxoglutarate. 2 Reduced ferredoxin + Succinyl-CoA + CO2 + 2 H+ <=> 2 Oxidized ferredoxin + 2-Oxoglutarate + CoA (R01197, EC 1.2.7.11, 1.2.7.3). Catalysed by 2-oxoglutarate/2-oxoacid ferredoxin oxidoreductase subunit alpha: Mefer_0139; 2-oxoglutarate/2-oxoacid ferredoxin oxidoreductase subunit beta: Mefer_0783; 2-oxoglutarate ferredoxin oxidoreductase subunit delta: Mefer_0499; 2-oxoglutarate ferredoxin oxidoreductase subunit gamma: Mefer_0782.

Further reactions:
Acetoacetyl-CoA => Acetyl-CoA. 2 Acetyl-CoA <=> CoA + Acetoacetyl-CoA (R00238, EC 2.3.1.9). Catalysed by acetyl-CoA C-acetyltransferase: Mefer_1483.
Pyruvate => Phosphoenolpyruvate. ATP + Pyruvate + H2O <=> AMP + Phosphoenolpyruvate + Orthophosphate (R00199, EC 2.7.9.2). Catalysed by pyruvate, water dikinase: Mefer_0788.
CO2 => CO. CO + H2O + 2 Oxidized ferredoxin <=> CO2 + 2 Reduced ferredoxin + 2 H+ (R07157, EC 1.2.7.4). Catalysed by anaerobic carbon-monoxide dehydrogenase iron sulfur subunit: Mefer_0881, Mefer_0882.
CO + 5-Methyltetrahydrofolate => Acetyl-CoA + Tetrahydrofolate. Tetrahydrofolate + Acetyl-CoA <=> 5-Methyltetrahydrofolate + CoA + CO (R10243, EC 2.1.1.258, 2.3.1.169). Catalysed by acetyl-CoA decarbonylase/synthase, CODH/ACS complex subunit delta: Mefer_0823; acetyl-CoA decarbonylase/synthase, CODH/ACS complex subunit gamma: Mefer_0824.
Acetate => Acetyl-CoA. ATP + Acetate + CoA <=> AMP + Diphosphate + Acetyl-CoA (R00235, EC 6.2.1.1). Catalysed by acetyl-CoA synthetase: Mefer_0312.

Compounds on the reference map, across all species:
CO2; Pyruvate; Acetyl-CoA; 2-Oxoglutarate; Acetate; Oxaloacetate; Succinate; Glyoxylate; Formate; Phosphoenolpyruvate; Malonyl-CoA; Succinyl-CoA; Propanoyl-CoA; Tetrahydrofolate; Fumarate; 5,10-Methylenetetrahydrofolate; (S)-Malate; Citrate; 3-Oxopropanoate; Acetyl phosphate; Succinate semialdehyde; 10-Formyltetrahydrofolate; CO; HCO3-; Isocitrate; Acetoacetyl-CoA; cis-Aconitate; 5-Methyltetrahydrofolate; 5,10-Methenyltetrahydrofolate; (3S)-Citryl-CoA; (S)-Methylmalonyl-CoA; Crotonoyl-CoA; Propenoyl-CoA; 4-Hydroxybutanoic acid; (3S)-Citramalyl-CoA; 3-Hydroxypropanoate; (S)-3-Hydroxybutanoyl-CoA; (R)-Methylmalonyl-CoA; L-Malyl-CoA; 3-Hydroxypropionyl-CoA; L-erythro-3-Methylmalyl-CoA; 2-Methylfumaryl-CoA; 4-Hydroxybutyryl-CoA; 3-Methylfumaryl-CoA

Modules complete in this genome:
Incomplete reductive citrate cycle, acetyl-CoA => oxoglutarate (M00620)

Related pathways:
Carbon fixation by Calvin cycle
